Valine, leucine, and isoleucine metabolism in Chryseobacterium caeni DSM 17710
Subsystem of EMBL GEMs Chryseobacterium caeni DSM 17710, a genome-scale metabolic model of Chryseobacterium caeni DSM 17710. It holds 18 reactions and 13 genes.
The model file names no subsystems; reactions are grouped by the subsystem or pathway that their identifiers have in BiGG, VMH, KEGG or MetaCyc, so a group may be only a fragment of its pathway.

- H2O + (S)-3-Hydroxyisobutyryl-CoA → CoA + H+ + 3-Hydroxy-2-methylpropanoate in the cytosol. 3-hydroxyisobutyryl-CoA hydrolase (EC 3.1.2.4), no gene assigned.
- H+ + 2 Pyruvate → (S)-2-Acetolactate + CO2 in the cytosol. Acetolactate synthase (EC 2.2.1.6), encoded by WP_027384999.1 and WP_034672174.1.
- (R)-2,3-Dihydroxy-3-methylbutanoate + NADP+ ⇌ (S)-2-Acetolactate + H+ + NADPH in the cytosol. Ketol-acid reductoisomerase (2,3-dihydroxy-3-methylbutanoate) (EC 1.1.1.86), encoded by WP_027384998.1.
- O2 + 2 Isobutyryl-CoA → 2 H2O + 2 2-Methylprop-2-enoyl-CoA in the cytosol. Acyl CoA dehydrogenase  isobutyryl CoA (EC 1.3.99.2), encoded by WP_027382230.1 or WP_034672074.1.
- (R)-2,3-Dihydroxy-3-methylbutanoate → 3-Methyl-2-oxobutanoate + H2O in the cytosol. Dihydroxy-acid dehydratase (2,3-dihydroxy-3-methylbutanoate) (EC 4.2.1.9), encoded by WP_027385001.1.
- 3-Methyl-2-oxobutanoate + Acetyl-CoA + H2O → 3-Carboxy-3-hydroxy-4-methylpentanoate + CoA + H+ in the cytosol. 2-isopropylmalate synthase (EC 2.3.3.13), encoded by WP_084403466.1.
- 2-Isopropylmaleate + H2O ⇌ 3-Carboxy-3-hydroxy-4-methylpentanoate in the cytosol. 2-isopropylmalate hydratase (EC 4.2.1.33), encoded by WP_027384633.1 or (WP_027384632.1 and WP_027384633.1).
- 2-Oxoglutarate + L-Valine ⇌ 3-Methyl-2-oxobutanoate + L-Glutamate in the cytosol. Valine transaminase (EC 2.6.1.6), encoded by WP_027382196.1 or WP_027385002.1.
- 2-Oxoglutarate + L-Isoleucine ⇌ (S)-3-Methyl-2-oxopentanoate + L-Glutamate in the cytosol. Isoleucine transaminase (EC 2.6.1.42), encoded by WP_027382196.1 or WP_027385002.1.
- 2-Oxoglutarate + L-Leucine ⇌ 4-Methyl-2-oxopentanoate + L-Glutamate in the cytosol. Leucine transaminase (EC 2.6.1.67), encoded by WP_027382196.1.
- 4-Methyl-2-oxopentanoate + L-Glutamate → 2-Oxoglutarate + L-Leucine in the cytosol. Leucine transaminase (irreversible) (EC 2.6.1.67), encoded by WP_027385002.1.
- 3-Carboxy-2-hydroxy-4-methylpentanoate + NAD+ → 3-Carboxy-4-methyl-2-oxopentanoate + H+ + NADH in the cytosol. 3-isopropylmalate dehydrogenase (EC 1.1.1.85), encoded by WP_027384631.1.
- 3-Carboxy-4-methyl-2-oxopentanoate + H+ → 4-Methyl-2-oxopentanoate + CO2 in the cytosol. 2-Oxo-4-methyl-3-carboxypentanoate decarboxylation (EC 1.1.1.85), encoded by WP_027384631.1 (can also be spontaneous).
- 3-Carboxy-2-hydroxy-4-methylpentanoate ⇌ 2-Isopropylmaleate + H2O in the cytosol. 3-isopropylmalate dehydratase (EC 4.2.1.33), encoded by WP_027384633.1 or (WP_027384632.1 and WP_027384633.1).
- L-Threonine → 2-Oxobutanoate + Ammonium in the cytosol. L-threonine deaminase (EC 4.3.1.19), encoded by WP_051230798.1.
- 2-Oxobutanoate + H+ + Pyruvate → (S)-2-Aceto-2-hydroxybutanoate + CO2 in the cytosol. 2-aceto-2-hydroxybutanoate synthase (EC 2.2.1.6), encoded by WP_027384999.1 and WP_034672174.1.
- (S)-2-Aceto-2-hydroxybutanoate + H+ + NADPH ⇌ (R)-2,3-Dihydroxy-3-methylpentanoate + NADP+ in the cytosol. Ketol-acid reductoisomerase (2-Acetolactate) (EC 1.1.1.86), encoded by WP_027384998.1.
- (R)-2,3-Dihydroxy-3-methylpentanoate → (S)-3-Methyl-2-oxopentanoate + H2O in the cytosol. Dihydroxy-acid dehydratase (2,3-dihydroxy-3-methylpentanoate) (EC 4.2.1.9), encoded by WP_027385001.1.

Genes: WP_027384999.1, WP_034672174.1, WP_027382230.1, WP_034672074.1, WP_027385001.1, WP_027382196.1, WP_027385002.1, WP_027384631.1, WP_027384633.1, WP_027384632.1, WP_084403466.1, WP_027384998.1, WP_051230798.1